DNA replication Initiation

Organism: Actinidia chinensis
Source: Plant Reactome R-ACH-9675824; GO: DNA replication initiation (GO:0006270)

Inferred computationally, by protein orthology, from the curated rice pathway; names of forms and residue numbers follow that pathway's proteins.

Part of: Synthesis of DNA

Steps, following the curated links (steps without a link are placed after those that make their inputs):

Reaction 1: Synthesis of 6-10 nucelotide RNA primer at origin
DNA polymerase alpha:primase:POLE:origin complex + NTP => POLE + RNA primer:origin duplex:DNA polymerase alpha:primase complex
Takes place in: nucleoplasm
Catalyst: DNA polymerase alpha:primase:POLE:origin complex, DNA-directed RNA polymerase activity (EC 2.7.7.6)
Where:
  DNA polymerase alpha:primase:POLE:origin complex = complex of CEY00_Acc06029, Ghost homologue of POLA2, CEY00_Acc08273, Ghost homologue of POLA4, 2 Ghost homologue of POLE1, Ghost homologue of POLE2, CEY00_Acc30680, origin of replication
  NTP = any of ATP, CTP, GTP, UTP
  POLE = complex of Ghost homologue of POLE1, CEY00_Acc30680
  RNA primer:origin duplex:DNA polymerase alpha:primase complex = complex of RNA primer, origin of replication, DNA polymerase alpha:primase
  DNA polymerase alpha:primase = complex of CEY00_Acc06029, Ghost homologue of POLA2, CEY00_Acc08273, Ghost homologue of POLA4
Follows, from another pathway: Binding of DNA polymerase alpha:primase at origin (in Activation of pre-replication complex)
Next: step 2

Reaction 2: Synthesis of 20 nucelotide primer at origin
RNA primer:origin duplex:DNA polymerase alpha:primase complex + dATP + dCTP + dGTP + dTTP => RNA primer:origin duplex:DNA primer
Takes place in: nucleoplasm
Catalyst: DNA polymerase alpha:primase, DNA-directed DNA polymerase activity (EC 2.7.7.7)
Where:
  RNA primer:origin duplex:DNA primer = complex of DNA primer, RNA primer:origin duplex:DNA polymerase alpha:primase complex
Leads on, in another pathway, to: Binding of RFC (in Leading strand synthesis)

Reaction 3: MCM2-7 mediated fork unwinding
Replication Fork => Unwound Replication Fork
Takes place in: nucleoplasm
Catalyst: MCM2-7, helicase activity
Where:
  MCM2-7 = complex of CEY00_Acc32679, CEY00_Acc06479, CEY00_Acc07303, CEY00_Acc14536, CEY00_Acc15335, CEY00_Acc15292
Leads on, in another pathway, to: Leading strand synthesis; Lagging strand synthesis

Reaction 4: Recruitment of multiple proteins at replication fork
Homologues of CDC45 + GINS complex + MCM2-7 + Replication Fork => Unwinding complex at replication fork
Takes place in: nucleoplasm
Where:
  Homologues of CDC45 = any of CEY00_Acc24719, CEY00_Acc25659, CEY00_Acc14714
  GINS complex = complex of Homologues of PSF1, Homologues of PSF2, Ghost homologue of PSF3, Homologues of SLD5
  Homologues of PSF1 = any of CEY00_Acc12564, CEY00_Acc17819
  Homologues of PSF2 = any of CEY00_Acc02881, CEY00_Acc01636
  Homologues of SLD5 = any of CEY00_Acc27114, CEY00_Acc24535
  Unwinding complex at replication fork = complex of Replication Fork, Homologues of CDC45, GINS complex, MCM2-7

Members (18): CEY00_Acc01636, CEY00_Acc02881, CEY00_Acc06029, CEY00_Acc06479, CEY00_Acc07303, CEY00_Acc08273, CEY00_Acc12564, CEY00_Acc14536, CEY00_Acc14714, CEY00_Acc15292, CEY00_Acc15335, CEY00_Acc17819, CEY00_Acc24535, CEY00_Acc24719, CEY00_Acc25659, CEY00_Acc27114, CEY00_Acc30680, CEY00_Acc32679